Medtr5g016750 targets (part 1 of 2)
Medicago truncatula, PlantRegMap

Method: promoter scan with the factor's binding motif, no further support

Genes with the motif in their promoter (2223):
Medtr0002s0990, Medtr0004s0260, Medtr0006s0290, Medtr0008s0180, Medtr0008s0430, Medtr0009s0380, Medtr0009s0490, Medtr0009s0500, Medtr0011s0330, Medtr0014s0010, Medtr0015s0020, Medtr0015s0100, Medtr0016s0040, Medtr0018s0090, Medtr0027s0250, Medtr0030s0280, Medtr0034s0130, Medtr0034s0190, Medtr0035s0050, Medtr0037s0250, Medtr0039s0040, Medtr0040s0150, Medtr0042s0070, Medtr0048s0210, Medtr0052s0190,
Medtr0053s0020, Medtr0055s0010, Medtr0056s0160, Medtr0057s0080, Medtr0057s0170, Medtr0061s0020, Medtr0069s0040, Medtr0070s0030, Medtr0082s0140, Medtr0088s0040, Medtr0093s0130, Medtr0098s0100, Medtr0105s0100, Medtr0105s0110, Medtr0116s0030, Medtr0116s0070, Medtr0120s0020, Medtr0123s0030, Medtr0127s0040, Medtr0128s0010, Medtr0133s0020, Medtr0134s0080, Medtr0135s0090, Medtr0140s0050, Medtr0163s0050,
Medtr0190s0020, Medtr0196s0020, Medtr0197s0030, Medtr0217s0070, Medtr0223s0010, Medtr0236s0030, Medtr0240s0040, Medtr0242s0010, Medtr0242s0040, Medtr0246s0020, Medtr0262s0030, Medtr0271s0020, Medtr0271s0060, Medtr0271s0070, Medtr0276s0020, Medtr0287s0050, Medtr0287s0070, Medtr0294s0010, Medtr0321s0040, Medtr0339s0020, Medtr0345s0020, Medtr0362s0030, Medtr0368s0010, Medtr0372s0030, Medtr0393s0040,
Medtr0445s0040, Medtr0448s0020, Medtr0473s0030, Medtr0475s0020, Medtr0497s0040, Medtr0499s0020, Medtr0552s0040, Medtr0552s0050, Medtr0562s0010, Medtr0644s0020, Medtr0663s0010, Medtr0665s0030, Medtr0677s0030, Medtr0714s0010, Medtr0723s0010, Medtr0733s0010, Medtr0735s0010, Medtr0745s0010, Medtr0768s0010, Medtr0776s0010, Medtr0792s0030, Medtr0794s0010, Medtr0797s0020, Medtr0803s0010, Medtr0806s0010,
Medtr0812s0020, Medtr0835s0010, Medtr0837s0020, Medtr0840s0010, Medtr0878s0020, Medtr0893s0020, Medtr0895s0020, Medtr0921s0010, Medtr0937s0020, Medtr0960s0010, Medtr0963s0020, Medtr0963s0030, Medtr0968s0020, Medtr0969s0030, Medtr0976s0010, Medtr0980s0010, Medtr0992s0010, Medtr1009s0010, Medtr1012s0010, Medtr1016s0010, Medtr1035s0010, Medtr1040s0010, Medtr1055s0010, Medtr1062s0010, Medtr1065s0010,
Medtr1077s0010, Medtr1077s0020, Medtr1096s0010, Medtr1101s0010, Medtr1123s0010, Medtr1155s0010, Medtr1160s0010, Medtr1168s0010, Medtr1189s0020, Medtr1198s0010, Medtr1209s0010, Medtr1218s0010, Medtr1229s0010, Medtr1231s0010, Medtr1232s0010, Medtr1237s0010, Medtr1277s0010, Medtr1279s0010, Medtr1307s0010, Medtr1309s0010, Medtr1313s0010, Medtr1313s0020, Medtr1314s0010, Medtr1329s0010, Medtr1346s0010,
Medtr1347s0010, Medtr1399s0010, Medtr1471s0010, Medtr1489s0010, Medtr1490s0010, Medtr1498s0010, Medtr1501s0010, Medtr1503s0010, Medtr1510s0010, Medtr1516s0010, Medtr1523s0010, Medtr1529s0010, Medtr1534s0010, Medtr1545s0020, Medtr1548s0010, Medtr1553s0010, Medtr1563s0010, Medtr1567s0010, Medtr1568s0020, Medtr1579s0020, Medtr1586s0010, Medtr1591s0010, Medtr1592s0010, Medtr1599s0020, Medtr1641s0010,
Medtr1676s0010, Medtr1690s0010, Medtr1706s0010, Medtr1727s0010, Medtr1728s0010, Medtr1735s0010, Medtr1742s0010, Medtr1751s0010, Medtr1757s0010, Medtr1761s0010, Medtr1778s0010, Medtr1811s0010, Medtr1831s0010, Medtr1865s0010, Medtr1866s0010, Medtr1876s0010, Medtr1882s0010, Medtr1887s0010, Medtr1928s0010, Medtr1934s0020, Medtr1976s0010, Medtr1988s0010, Medtr1g007060, Medtr1g007150, Medtr1g007165,
Medtr1g007340, Medtr1g007385, Medtr1g008575, Medtr1g009890, Medtr1g010250, Medtr1g010260, Medtr1g011730, Medtr1g012690, Medtr1g014080, Medtr1g015730, Medtr1g015890, Medtr1g015930, Medtr1g016460, Medtr1g017400, Medtr1g017870, Medtr1g018280, Medtr1g018685, Medtr1g019370, Medtr1g019725, Medtr1g019960, Medtr1g020050, Medtr1g021295, Medtr1g021865, Medtr1g022200, Medtr1g022235,
Medtr1g022330, Medtr1g022345, Medtr1g022385, Medtr1g022475, Medtr1g023070, Medtr1g023125, Medtr1g023160, Medtr1g023550, Medtr1g023800, Medtr1g024165, Medtr1g025235, Medtr1g025430, Medtr1g025570, Medtr1g025640, Medtr1g026680, Medtr1g027710, Medtr1g028390, Medtr1g028590, Medtr1g029280, Medtr1g029340, Medtr1g029410, Medtr1g029440, Medtr1g030265, Medtr1g031530, Medtr1g031720,
Medtr1g032040, Medtr1g032230, Medtr1g032250, Medtr1g033220, Medtr1g033240, Medtr1g033540, Medtr1g034450, Medtr1g035890, Medtr1g036630, Medtr1g038730, Medtr1g038885, Medtr1g038920, Medtr1g039020, Medtr1g041080, Medtr1g041495, Medtr1g041650, Medtr1g041800, Medtr1g043030, Medtr1g043440, Medtr1g043775, Medtr1g044155, Medtr1g046130, Medtr1g046190, Medtr1g046510, Medtr1g046870,
Medtr1g047160, Medtr1g048490, Medtr1g050388, Medtr1g050690, Medtr1g050855, Medtr1g051235, Medtr1g051360, Medtr1g051625, Medtr1g051645, Medtr1g052410, Medtr1g052465, Medtr1g052525, Medtr1g053025, Medtr1g053590, Medtr1g054455, Medtr1g054540, Medtr1g054555, Medtr1g054605, Medtr1g054655, Medtr1g054725, Medtr1g055165, Medtr1g055270, Medtr1g056890, Medtr1g057300, Medtr1g057390,
Medtr1g057730, Medtr1g057810, Medtr1g058190, Medtr1g058280, Medtr1g058550, Medtr1g058760, Medtr1g059560, Medtr1g059810, Medtr1g059880, Medtr1g060290, Medtr1g060590, Medtr1g060830, Medtr1g060840, Medtr1g061330, Medtr1g061730, Medtr1g062440, Medtr1g062480, Medtr1g062580, Medtr1g063870, Medtr1g064160, Medtr1g064190, Medtr1g064590, Medtr1g066690, Medtr1g067040, Medtr1g067260,
Medtr1g067490, Medtr1g068728, Medtr1g068935, Medtr1g068950, Medtr1g069015, Medtr1g069140, Medtr1g069150, Medtr1g069165, Medtr1g069310, Medtr1g069405, Medtr1g069410, Medtr1g069470, Medtr1g069875, Medtr1g070100, Medtr1g070210, Medtr1g070230, Medtr1g070425, Medtr1g071240, Medtr1g071250, Medtr1g071290, Medtr1g072090, Medtr1g072290, Medtr1g072300, Medtr1g073420, Medtr1g073530,
Medtr1g073630, Medtr1g073760, Medtr1g074030, Medtr1g074060, Medtr1g075080, Medtr1g076370, Medtr1g076560, Medtr1g076610, Medtr1g076750, Medtr1g077010, Medtr1g077020, Medtr1g077860, Medtr1g077960, Medtr1g078210, Medtr1g079770, Medtr1g080750, Medtr1g082830, Medtr1g083600, Medtr1g084000, Medtr1g084230, Medtr1g085350, Medtr1g085530, Medtr1g085630, Medtr1g086095, Medtr1g086660,
Medtr1g086670, Medtr1g087470, Medtr1g087910, Medtr1g088740, Medtr1g088760, Medtr1g088875, Medtr1g088940, Medtr1g089550, Medtr1g089745, Medtr1g090773, Medtr1g090817, Medtr1g090853, Medtr1g090867, Medtr1g090890, Medtr1g092465, Medtr1g092970, Medtr1g093100, Medtr1g093150, Medtr1g093780, Medtr1g094635, Medtr1g095260, Medtr1g095880, Medtr1g095890, Medtr1g096410, Medtr1g096830,
Medtr1g097140, Medtr1g097400, Medtr1g098930, Medtr1g099400, Medtr1g099825, Medtr1g100335, Medtr1g100375, Medtr1g100603, Medtr1g101130, Medtr1g101180, Medtr1g101420, Medtr1g101960, Medtr1g102360, Medtr1g102590, Medtr1g102600, Medtr1g103320, Medtr1g104870, Medtr1g105150, Medtr1g105160, Medtr1g105605, Medtr1g105640, Medtr1g105865, Medtr1g106035, Medtr1g106210, Medtr1g106570,
Medtr1g106780, Medtr1g106885, Medtr1g106910, Medtr1g107265, Medtr1g107350, Medtr1g107440, Medtr1g107515, Medtr1g108500, Medtr1g108530, Medtr1g109240, Medtr1g109710, Medtr1g110710, Medtr1g110770, Medtr1g111320, Medtr1g111870, Medtr1g112330, Medtr1g112390, Medtr1g112610, Medtr1g112650, Medtr1g112750, Medtr1g113855, Medtr1g114020, Medtr1g114110, Medtr1g114200, Medtr1g114330,
Medtr1g114490, Medtr1g115185, Medtr1g115240, Medtr1g115250, Medtr1g115260, Medtr1g115540, Medtr1g115930, Medtr1g116010, Medtr1g116140, Medtr1g116650, Medtr1g117040, Medtr1g492710, Medtr1g492910, Medtr2023s0010, Medtr2027s0010, Medtr2048s0010, Medtr2095s0010, Medtr2102s0010, Medtr2129s0010, Medtr2132s0010, Medtr2152s0010, Medtr2157s0010, Medtr2g005100, Medtr2g005610, Medtr2g005820,
Medtr2g005840, Medtr2g005905, Medtr2g005910, Medtr2g006020, Medtr2g006120, Medtr2g006210, Medtr2g006380, Medtr2g006390, Medtr2g006740, Medtr2g007010, Medtr2g007330, Medtr2g007350, Medtr2g007530, Medtr2g007710, Medtr2g007880, Medtr2g008170, Medtr2g008310, Medtr2g008550, Medtr2g008650, Medtr2g009130, Medtr2g009290, Medtr2g009710, Medtr2g010145, Medtr2g010190, Medtr2g010380,
Medtr2g010720, Medtr2g010920, Medtr2g012533, Medtr2g012860, Medtr2g012990, Medtr2g014310, Medtr2g015540, Medtr2g015670, Medtr2g017610, Medtr2g017955, Medtr2g018900, Medtr2g019360, Medtr2g019930, Medtr2g020070, Medtr2g020335, Medtr2g020400, Medtr2g021252, Medtr2g021430, Medtr2g021480, Medtr2g021530, Medtr2g021540, Medtr2g021560, Medtr2g021600, Medtr2g021630, Medtr2g022000,
Medtr2g022120, Medtr2g022190, Medtr2g022400, Medtr2g022560, Medtr2g022930, Medtr2g023220, Medtr2g023880, Medtr2g023920, Medtr2g025250, Medtr2g025810, Medtr2g025830, Medtr2g025950, Medtr2g025977, Medtr2g026240, Medtr2g026390, Medtr2g026395, Medtr2g026575, Medtr2g027670, Medtr2g027730, Medtr2g027820, Medtr2g027910, Medtr2g028030, Medtr2g028240, Medtr2g028365, Medtr2g029125,
Medtr2g029250, Medtr2g029990, Medtr2g030410, Medtr2g030490, Medtr2g033243, Medtr2g034600, Medtr2g034700, Medtr2g034775, Medtr2g035050, Medtr2g035230, Medtr2g035310, Medtr2g035690, Medtr2g036070, Medtr2g036500, Medtr2g036870, Medtr2g037105, Medtr2g037130, Medtr2g037320, Medtr2g037610, Medtr2g037880, Medtr2g038310, Medtr2g038645, Medtr2g039140, Medtr2g039645, Medtr2g039683,
Medtr2g039750, Medtr2g040160, Medtr2g040260, Medtr2g040770, Medtr2g041700, Medtr2g042130, Medtr2g042310, Medtr2g043370, Medtr2g043560, Medtr2g045410, Medtr2g047110, Medtr2g048415, Medtr2g048805, Medtr2g048855, Medtr2g049140, Medtr2g049150, Medtr2g049430, Medtr2g049980, Medtr2g054920, Medtr2g055010, Medtr2g058580, Medtr2g059060, Medtr2g059430, Medtr2g059780, Medtr2g060555,
Medtr2g060630, Medtr2g060640, Medtr2g061780, Medtr2g064220, Medtr2g064415, Medtr2g064460, Medtr2g064630, Medtr2g066325, Medtr2g066740, Medtr2g066810, Medtr2g066850, Medtr2g067190, Medtr2g067200, Medtr2g067520, Medtr2g069463, Medtr2g070050, Medtr2g070160, Medtr2g070590, Medtr2g072330, Medtr2g072850, Medtr2g073100, Medtr2g073160, Medtr2g073240, Medtr2g073250, Medtr2g074830,
Medtr2g075460, Medtr2g075600, Medtr2g078550, Medtr2g078560, Medtr2g078870, Medtr2g078970, Medtr2g079340, Medtr2g079360, Medtr2g079400, Medtr2g079710, Medtr2g081190, Medtr2g081220, Medtr2g081250, Medtr2g081430, Medtr2g081560, Medtr2g081960, Medtr2g082195, Medtr2g082595, Medtr2g083320, Medtr2g083810, Medtr2g084255, Medtr2g085005, Medtr2g086025, Medtr2g086150, Medtr2g086250,
Medtr2g087400, Medtr2g087890, Medtr2g088730, Medtr2g089120, Medtr2g090120, Medtr2g090125, Medtr2g090165, Medtr2g090270, Medtr2g090355, Medtr2g090465, Medtr2g090615, Medtr2g090740, Medtr2g090820, Medtr2g090840, Medtr2g090885, Medtr2g090945, Medtr2g091005, Medtr2g091010, Medtr2g093250, Medtr2g093430, Medtr2g093547, Medtr2g094400, Medtr2g094530, Medtr2g094710, Medtr2g094960,
Medtr2g095130, Medtr2g095340, Medtr2g095480, Medtr2g095750, Medtr2g096000, Medtr2g096610, Medtr2g097660, Medtr2g097800, Medtr2g097830, Medtr2g097960, Medtr2g098030, Medtr2g098170, Medtr2g098450, Medtr2g099410, Medtr2g099550, Medtr2g099860, Medtr2g100680, Medtr2g100825, Medtr2g101040, Medtr2g101430, Medtr2g101480, Medtr2g101620, Medtr2g101650, Medtr2g101983, Medtr2g102040,
Medtr2g103480, Medtr2g103530, Medtr2g103560, Medtr2g103740, Medtr2g104300, Medtr2g104330, Medtr2g104340, Medtr2g104460, Medtr2g104530, Medtr2g104760, Medtr2g105300, Medtr2g105630, Medtr2g105650, Medtr2g426020, Medtr2g435540, Medtr2g436040, Medtr2g436380, Medtr2g437060, Medtr2g438640, Medtr2g438800, Medtr2g438830, Medtr2g450040, Medtr2g450530, Medtr2g450700, Medtr2g451020,
Medtr2g451350, Medtr2g461720, Medtr2g461940, Medtr3g005050, Medtr3g005880, Medtr3g006125, Medtr3g006170, Medtr3g006480, Medtr3g006590, Medtr3g006740, Medtr3g007260, Medtr3g007790, Medtr3g007870, Medtr3g007950, Medtr3g007960, Medtr3g009290, Medtr3g009380, Medtr3g009540, Medtr3g009980, Medtr3g010283, Medtr3g010880, Medtr3g010940, Medtr3g011250, Medtr3g011490, Medtr3g011660,
Medtr3g011790, Medtr3g011820, Medtr3g011950, Medtr3g013570, Medtr3g013770, Medtr3g013805, Medtr3g014030, Medtr3g014200, Medtr3g015130, Medtr3g016290, Medtr3g017553, Medtr3g017610, Medtr3g018920, Medtr3g019030, Medtr3g019990, Medtr3g022785, Medtr3g024040, Medtr3g025425, Medtr3g026085, Medtr3g026200, Medtr3g026910, Medtr3g027295, Medtr3g028640, Medtr3g029680, Medtr3g029905,
Medtr3g029990, Medtr3g030250, Medtr3g030440, Medtr3g032560, Medtr3g032660, Medtr3g032700, Medtr3g033110, Medtr3g034990, Medtr3g036200, Medtr3g037580, Medtr3g037750, Medtr3g040410, Medtr3g040540, Medtr3g041540, Medtr3g044810, Medtr3g044870, Medtr3g045160, Medtr3g045190, Medtr3g045650, Medtr3g047410, Medtr3g049780, Medtr3g050140, Medtr3g050903, Medtr3g051170, Medtr3g051410,
Medtr3g051530, Medtr3g052068, Medtr3g052072, Medtr3g052430, Medtr3g052450, Medtr3g052930, Medtr3g052990, Medtr3g053510, Medtr3g053770, Medtr3g053790, Medtr3g054290, Medtr3g055020, Medtr3g055155, Medtr3g055370, Medtr3g055490, Medtr3g055520, Medtr3g055740, Medtr3g056500, Medtr3g057050, Medtr3g058060, Medtr3g058220, Medtr3g058460, Medtr3g058670, Medtr3g060270, Medtr3g060950,
Medtr3g061680, Medtr3g061880, Medtr3g061980, Medtr3g062250, Medtr3g062480, Medtr3g062600, Medtr3g063310, Medtr3g063440, Medtr3g063950, Medtr3g064880, Medtr3g064930, Medtr3g064980, Medtr3g065180, Medtr3g065340, Medtr3g067565, Medtr3g067725, Medtr3g067880, Medtr3g070120, Medtr3g070810, Medtr3g071340, Medtr3g071460, Medtr3g072070, Medtr3g072140, Medtr3g072830, Medtr3g073070,
Medtr3g074150, Medtr3g074950, Medtr3g075190, Medtr3g075460, Medtr3g076710, Medtr3g077000, Medtr3g077710, Medtr3g077720, Medtr3g077810, Medtr3g079480, Medtr3g080260, Medtr3g080400, Medtr3g081310, Medtr3g082355, Medtr3g082500, Medtr3g082870, Medtr3g083470, Medtr3g083800, Medtr3g083810, Medtr3g084430, Medtr3g085020, Medtr3g085720, Medtr3g086100, Medtr3g086770, Medtr3g086980,
Medtr3g087800, Medtr3g088230, Medtr3g088250, Medtr3g088820, Medtr3g088970, Medtr3g090140, Medtr3g091950, Medtr3g092020, Medtr3g092110, Medtr3g092475, Medtr3g092670, Medtr3g092730, Medtr3g092800, Medtr3g092990, Medtr3g093790, Medtr3g093930, Medtr3g093970, Medtr3g094885, Medtr3g095060, Medtr3g095630, Medtr3g095940, Medtr3g095960, Medtr3g096160, Medtr3g096330, Medtr3g096340,
Medtr3g097490, Medtr3g098230, Medtr3g099160, Medtr3g099165, Medtr3g099460, Medtr3g099780, Medtr3g100020, Medtr3g100110, Medtr3g100400, Medtr3g100460, Medtr3g100660, Medtr3g101440, Medtr3g101900, Medtr3g102320, Medtr3g102620, Medtr3g103230, Medtr3g103410, Medtr3g104445, Medtr3g104550, Medtr3g104990, Medtr3g105375, Medtr3g106390, Medtr3g107420, Medtr3g107680, Medtr3g108410,
Medtr3g108490, Medtr3g109770, Medtr3g110112, Medtr3g110122, Medtr3g110390, Medtr3g110700, Medtr3g110750, Medtr3g111105, Medtr3g111600, Medtr3g111990, Medtr3g113170, Medtr3g113180, Medtr3g113190, Medtr3g113750, Medtr3g113780, Medtr3g114040, Medtr3g114180, Medtr3g114190, Medtr3g114210, Medtr3g115220, Medtr3g115240, Medtr3g115270, Medtr3g115960, Medtr3g116155, Medtr3g116210,
Medtr3g116990, Medtr3g117330, Medtr3g117530, Medtr3g117730, Medtr3g118300, Medtr3g434840, Medtr3g435050, Medtr3g435370, Medtr3g436150, Medtr3g437140, Medtr3g437400, Medtr3g437460, Medtr3g448400, Medtr3g448430, Medtr3g449470, Medtr3g449600, Medtr3g449780, Medtr3g450200, Medtr3g450540, Medtr3g450720, Medtr3g451410, Medtr3g452140, Medtr3g452410, Medtr3g452610, Medtr3g456060,
Medtr3g460790, Medtr3g462430, Medtr3g463450, Medtr3g463560, Medtr3g463910, Medtr3g464020, Medtr3g464170, Medtr3g464250, Medtr3g464580, Medtr3g465870, Medtr3g465990, Medtr3g466980, Medtr3g467310, Medtr3g467670, Medtr3g467700, Medtr3g479470, Medtr3g479520, Medtr3g491900, Medtr4g005380, Medtr4g006390, Medtr4g006490, Medtr4g006715, Medtr4g007360, Medtr4g007380, Medtr4g007390,
Medtr4g007630, Medtr4g007660, Medtr4g008140, Medtr4g008480, Medtr4g008490, Medtr4g008560, Medtr4g008640, Medtr4g008840, Medtr4g009630, Medtr4g009693, Medtr4g010000, Medtr4g010120, Medtr4g010580, Medtr4g010615, Medtr4g010750, Medtr4g010900, Medtr4g010910, Medtr4g010970, Medtr4g011300, Medtr4g011310, Medtr4g011660, Medtr4g013355, Medtr4g014270, Medtr4g014460, Medtr4g014550,
Medtr4g015500, Medtr4g015540, Medtr4g017810, Medtr4g019070, Medtr4g019720, Medtr4g019770, Medtr4g020470, Medtr4g020870, Medtr4g021390, Medtr4g021760, Medtr4g022610, Medtr4g023610, Medtr4g024830, Medtr4g024865, Medtr4g025110, Medtr4g025370, Medtr4g026050, Medtr4g026060, Medtr4g026790, Medtr4g027105, Medtr4g027225, Medtr4g028750, Medtr4g029310, Medtr4g029440, Medtr4g029470,
Medtr4g030090, Medtr4g030110, Medtr4g030780, Medtr4g030790, Medtr4g030810, Medtr4g031220, Medtr4g031780, Medtr4g032350, Medtr4g032400, Medtr4g032460, Medtr4g032510, Medtr4g033145, Medtr4g033230, Medtr4g033265, Medtr4g033295, Medtr4g033475, Medtr4g034060, Medtr4g035550, Medtr4g036215, Medtr4g036365, Medtr4g036485, Medtr4g036635, Medtr4g036780, Medtr4g036785, Medtr4g036890,
Medtr4g037575, Medtr4g037730, Medtr4g038340, Medtr4g039930, Medtr4g039940, Medtr4g043730, Medtr4g043750, Medtr4g044297, Medtr4g045720, Medtr4g045987, Medtr4g046027, Medtr4g046663, Medtr4g046703, Medtr4g046817, Medtr4g046877, Medtr4g048250, Medtr4g048610, Medtr4g049410, Medtr4g049620, Medtr4g050100, Medtr4g050250, Medtr4g051470, Medtr4g051605, Medtr4g051712, Medtr4g051748,
Medtr4g052270, Medtr4g053290, Medtr4g053410, Medtr4g054230, Medtr4g055500, Medtr4g055633, Medtr4g056410, Medtr4g056520, Medtr4g056560, Medtr4g056980, Medtr4g057200, Medtr4g058025, Medtr4g058715, Medtr4g059340, Medtr4g059455, Medtr4g059740, Medtr4g059800, Medtr4g060700, Medtr4g061340, Medtr4g061670, Medtr4g061700, Medtr4g061800, Medtr4g061860, Medtr4g062050, Medtr4g062130
